MapMan bin: Lipid metabolism > lipid trafficking > endoplasmic reticulum-plasma membrane lipid transfer > endoplasmic reticulum-plasma membrane tethering protein (SYTa/b/c)
Species: Fragaria vesca
Database: MapMan bin assignment (PLAZA 5.0)
Identifier: 5.8.1.2
Parent bin: Lipid metabolism > lipid trafficking > endoplasmic reticulum-plasma membrane lipid transfer

Genes assigned to this bin (5):
FvH4_2g01300, FvH4_2g38220, FvH4_6g16032, FvH4_7g19170, FvH4_7g19180
